A KEGG organism pathway
Organism: Bacillus siamensis (Prokaryotes > Bacteria > Bacilli > Bacillus)
Projected from a reference pathway through KEGG orthologs, so not all of it need apply to this organism.

[Reactions]
  Succinate + Quinone => Fumarate + Hydroquinone. Quinone + Succinate <=> Hydroquinone + Fumarate (R02164, EC 1.3.5.1). Catalysed by succinate dehydrogenase flavoprotein subunit: CWD84_06690; succinate dehydrogenase iron-sulfur subunit: CWD84_06695; succinate dehydrogenase cytochrome b subunit: CWD84_06685.

[Other genes on the map]
  CWD84_04590: NAD(P)/FAD-dependent oxidoreductase [K03885; EC 1.6.5.9]
  CWD84_04775: NAD(P)/FAD-dependent oxidoreductase [K03885; EC 1.6.5.9]
  CWD84_15155: NAD(P)/FAD-dependent oxidoreductase [K03885; EC 1.6.5.9]
  CWD84_10600: menaquinol-cytochrome C reductase [K03886; EC 7.1.1.8]
  CWD84_10605: cytochrome b6 [K03887; EC 7.1.1.8]
  CWD84_10610: cytochrome C oxidase Cbb3 [K03888; EC 7.1.1.8]
  CWD84_13865: protoheme IX farnesyltransferase [K02257; EC 2.5.1.141]
  cyoE (CWD84_17855): protoheme IX farnesyltransferase [K02257; EC 2.5.1.141]
  ctaF (CWD84_13845): cytochrome c oxidase subunit IVB [K02277; EC 7.1.1.9]
  CWD84_13850: cytochrome (ubi)quinol oxidase subunit III [K02276; EC 7.1.1.9]
  ctaD (CWD84_13855): cytochrome c oxidase subunit I [K02274; EC 7.1.1.9]
  coxB (CWD84_13860): cytochrome c oxidase subunit II [K02275; EC 7.1.1.9]
  ctaA (CWD84_13870): heme A synthase CtaA [K02259; EC 1.17.99.9]
  qoxD (CWD84_01465): cytochrome aa3 quinol oxidase subunit IV [K02829; EC 7.1.1.5]
  qoxC (CWD84_01460): cytochrome aa3 quinol oxidase subunit III [K02828; EC 7.1.1.5]
  qoxB (CWD84_01455): cytochrome aa3 quinol oxidase subunit I [K02827; EC 7.1.1.5]
  qoxA (CWD84_01450): cytochrome aa3 quinol oxidase subunit II [K02826; EC 7.1.1.5]
  CWD84_01155: cytochrome ubiquinol oxidase subunit I [K00425; EC 7.1.1.7]
  CWD84_05520: cytochrome ubiquinol oxidase subunit I [K00425; EC 7.1.1.7]
  CWD84_01160: cytochrome d ubiquinol oxidase subunit II [K00426; EC 7.1.1.7]
  CWD84_05515: hypothetical protein [K00426; EC 7.1.1.7]
  atpA (CWD84_02095): ATP synthase subunit alpha [K02111; EC 7.1.2.2, 7.2.2.1]
  atpD (CWD84_02105): F0F1 ATP synthase subunit beta [K02112; EC 7.1.2.2, 7.2.2.1]
  CWD84_02100: ATP synthase subunit gamma [K02115]
  CWD84_02090: ATP synthase subunit delta [K02113]
  CWD84_02110: ATP synthase epsilon chain [K02114]
  CWD84_02075: ATP synthase subunit A [K02108]
  atpF (CWD84_02085): ATP synthase subunit B [K02109]
  CWD84_02080: ATP synthase subunit C [K02110]
  CWD84_00415: manganese-dependent inorganic pyrophosphatase [K15986; EC 3.6.1.1]
  CWD84_02975: pyrophosphatase PpaX [K06019; EC 3.6.1.1]

This pathway is Oxidative phosphorylation - Bacillus siamensis.
KEGG pathway bsia00190
Class: Metabolism > Energy metabolism

[Modules complete in this genome]
  Cytochrome bc1 complex respiratory unit (M00151)
  Cytochrome c oxidase, prokaryotes (M00155)
  Cytochrome aa3-600 menaquinol oxidase (M00416)
  F-type ATPase, prokaryotes and chloroplasts (M00157)
